A KEGG organism pathway
Organism: Amycolatopsis cynarae (Prokaryotes > Bacteria > Actinomycetota > Amycolatopsis)
Projected from a reference pathway through KEGG orthologs, so not all of it need apply to this organism.
Only part of this genome's gene assignments is listed here.

Reactions:
L-Alanine <=> D-Alanine (R00401, EC 5.1.1.1). Catalysed by alanine racemase: alr (ORV05_27510), alr (ORV05_29975).
D-Alanine => D-Alanyl-D-alanine. ATP + 2 D-Alanine <=> ADP + Orthophosphate + D-Alanyl-D-alanine (R01150, EC 6.3.2.4). Catalysed by D-alanine-D-alanine ligase: ORV05_32885.
D-Glutamine => D-Glutamate. D-Glutamine + H2O <=> D-Glutamate + Ammonia (R01579, EC 3.5.1.2). Catalysed by phosphoribosylformylglycinamidine synthase subunit PurQ / glutaminase: purQ (ORV05_33625).
D-Glutamate => UDP-N-acetylmuramoyl-L-alanyl-D-glutamate. ATP + UDP-N-acetylmuramoyl-L-alanine + D-Glutamate <=> ADP + Orthophosphate + UDP-N-acetylmuramoyl-L-alanyl-D-glutamate (R02783, EC 6.3.2.9). Catalysed by UDP-N-acetylmuramoylalanine--D-glutamate ligase: murD (ORV05_21970).
L-Glutamate <=> D-Glutamate (R00260, EC 5.1.1.3). Catalysed by glutamate racemase: murI (ORV05_26070).
LL-2,6-Diaminoheptanedioate <=> meso-2,6-Diaminoheptanedioate (R02735, EC 5.1.1.7). Catalysed by diaminopimelate epimerase: dapF (ORV05_06405).
meso-2,6-Diaminoheptanedioate => L-Lysine. meso-2,6-Diaminoheptanedioate <=> L-Lysine + CO2 (R00451, EC 4.1.1.20). Catalysed by diaminopimelate decarboxylase: ORV05_09270, lysA (ORV05_26515).

Name of this pathway: D-Amino acid metabolism - Amycolatopsis cynarae
KEGG pathway acyn00470
Class: Metabolism > Metabolism of other amino acids
